Gluconeogenesis in Methanosarcina barkeri MS

Class: Carbohydrate biosynthesis. Proteins placed by automatic annotation (unreviewed entries).

Member: pyruvate, water dikinase (EC 2.7.9.2). Genes: MSBRM_1744 (A0A0E3QVP2), MSBRM_2209 (A0A0E3QWJ5)
  pyruvate + ATP + H2O = phosphoenolpyruvate + AMP + phosphate + 2 H(+) [RHEA:11364]
Member: triose-phosphate isomerase (EC 5.3.1.1). Genes: tpiA (MSBRM_0068, A0A0E3LMI2)
  D-glyceraldehyde 3-phosphate = dihydroxyacetone phosphate [RHEA:18585]
